One subsystem of AGORA2 Advenella mimigardefordensis DPN7, a genome-scale metabolic model of Advenella mimigardefordensis DPN7, version 2.01: 20 reactions and 42 genes.

reaction | equation | compartment | EC | gene rule | PMID
aspartate kinase, irreversible | L-aspartate + ATP → 4-Phospho-L-aspartate + ADP | cytosol | - | MIM_RS06900 | -
aspartate-semialdehyde dehydrogenase | L-Aspartate 4-semialdehyde + Nicotinamide adenine dinucleotide phosphate + hydrogenphosphate ⇌ 4-Phospho-L-aspartate + proton + Nicotinamide adenine dinucleotide phosphate - reduced | cytosol | 1.2.1.11 | MIM_RS08835 | -
Choline sulfate sulfohydrolase | Choline sulfate + Water → Choline + proton + sulfate | cytosol | 3.1.6.6 | MIM_RS18030 | -
choline dehydrogenase | Choline + Nicotinamide adenine dinucleotide → betaine aldehyde + proton + Nicotinamide adenine dinucleotide - reduced | cytosol | 1.1.1.-, 1.1.1.1 | MIM_RS11015 or MIM_RS11010 or MIM_RS10760 or MIM_RS00290 or MIM_RS10670 or MIM_RS19335 or MIM_RS08155 or MIM_RS16740 | -
betaine-aldehyde dehydrogenase | betaine aldehyde + Water + Nicotinamide adenine dinucleotide → glycine betaine + 2 proton + Nicotinamide adenine dinucleotide - reduced | cytosol | 1.2.1.8 | MIM_RS17665 | -
betaine-aldehyde dehydrogenase | betaine aldehyde + Water + Nicotinamide adenine dinucleotide phosphate → glycine betaine + 2 proton + Nicotinamide adenine dinucleotide phosphate - reduced | cytosol | 1.2.1.8 | MIM_RS17665 | -
homoserine dehydrogenase (NADH) | L-homoserine + Nicotinamide adenine dinucleotide ⇌ L-Aspartate 4-semialdehyde + proton + Nicotinamide adenine dinucleotide - reduced | cytosol | 1.1.1.3 | MIM_RS07880 | -
homoserine dehydrogenase (NADPH) | L-homoserine + Nicotinamide adenine dinucleotide phosphate ⇌ L-Aspartate 4-semialdehyde + proton + Nicotinamide adenine dinucleotide phosphate - reduced | cytosol | 1.1.1.3 | MIM_RS07880 | -
homoserine kinase | ATP + L-homoserine → ADP + proton + O-phosphonato-L-homoserine(2-) | cytosol | 2.7.1.39 | MIM_RS08745 | -
Threonine Synthase | Water + O-phosphonato-L-homoserine(2-) → hydrogenphosphate + L-threonine | cytosol | 4.2.3.1 | MIM_RS07885 | -
L-threonine dehydrogenase | Nicotinamide adenine dinucleotide + L-threonine → L-2-amino-3-oxobutanoic acid + proton + Nicotinamide adenine dinucleotide - reduced | cytosol | 1.1.1.103 | MIM_RS04965 | -
L-Threonine Deaminase | L-threonine → 2-Oxobutanoate + Ammonium | cytosol | 4.3.1.19 | MIM_RS02920 | -
3-Phospho-D-glycerateNAD+ 2-oxidoreductase | 3-Phospho-D-glycerate + Nicotinamide adenine dinucleotide ⇌ 3-phosphonatooxypyruvate(3-) + proton + Nicotinamide adenine dinucleotide - reduced | cytosol | 1.1.1.95 | MIM_RS05950 or MIM_RS21740 or MIM_RS19895 or MIM_RS06545 or MIM_RS06905 or MIM_RS10375 or MIM_RS18745 or MIM_RS00195 or MIM_RS21445 or MIM_RS08150 or MIM_RS19090 or MIM_RS14405 or MIM_RS06755 | -
Phosphoserine Transaminase | 3-phosphonatooxypyruvate(3-) + L-glutamate → 2-Oxoglutarate + O-Phospho-L-serine | cytosol | 2.6.1.52 | MIM_RS12015 | -
Phosphoserine Phosphatase (L-Serine) | Water + O-Phospho-L-serine → hydrogenphosphate + L-serine | cytosol | 3.1.3.3 | MIM_RS13835 or MIM_RS12815 or MIM_RS17770 | -
Glycine Hydroxymethyltransferase, Reversible | L-serine + 5,6,7,8-Tetrahydrofolate ⇌ Glycine + Water + 5,10-Methylenetetrahydrofolate | cytosol | 2.1.2.1 | MIM_RS15370 | -
glycine-cleavage complex | Glycine + proton + Lipoylprotein → S-Aminomethyldihydrolipoylprotein + Carbon dioxide | cytosol | 1.4.4.2 | MIM_RS17320 | -
glycine cleavage complex | S-Aminomethyldihydrolipoylprotein + 5,6,7,8-Tetrahydrofolate → Dihydrolipolprotein + 5,10-Methylenetetrahydrofolate + Ammonium | cytosol | 2.1.2.10 | MIM_RS17325 and MIM_RS17330 | -
glycine-cleavage complex | Dihydrolipolprotein + Nicotinamide adenine dinucleotide → proton + Lipoylprotein + Nicotinamide adenine dinucleotide - reduced | cytosol | 1.8.1.4 | MIM_RS01985 or (MIM_RS17325 and MIM_RS17320) or unknown genes and MIM_RS17325) | -
sarcosine oxidase | Water + O2 + Sarcosine → formaldehyde + Glycine + Hydrogen peroxide | cytosol | 1.5.3.1 | MIM_RS15985 and (MIM_RS15975 or MIM_RS04465) | -

Genes: MIM_RS08835, MIM_RS06900, MIM_RS17665, MIM_RS11015, MIM_RS11010, MIM_RS10760, MIM_RS00290, MIM_RS10670, MIM_RS19335, MIM_RS08155, MIM_RS16740, MIM_RS18030, MIM_RS17320, MIM_RS17325, MIM_RS17330, MIM_RS01985, MIM_RS15370, MIM_RS07880, MIM_RS08745, MIM_RS05950, MIM_RS21740, MIM_RS19895, MIM_RS06545, MIM_RS06905, MIM_RS10375, MIM_RS18745, MIM_RS00195, MIM_RS21445, MIM_RS08150, MIM_RS19090, MIM_RS14405, MIM_RS06755, MIM_RS12015, MIM_RS13835, MIM_RS12815, MIM_RS17770, MIM_RS15985, MIM_RS15975, MIM_RS04465, MIM_RS04965, MIM_RS02920, MIM_RS07885

Subsystem: Glycine, serine, alanine, and threonine metabolism